A KEGG organism pathway
Organism: Parafrankia sp. EAN1pec (Prokaryotes > Bacteria > Actinomycetota > Parafrankia)
The steps and any description are KEGG's general ones. This genome's genes are matched to them by orthology.

Reactions
- L-4-Hydroxyphenylglycine + L-Arginine + L-Serine => Nocardicin G. 5 ATP + 3 L-4-Hydroxyphenylglycine + L-Arginine + L-Serine + H2O <=> 5 AMP + 5 Diphosphate + Nocardicin G + L-4-Hydroxyphenylglycyl-L-arginine (R10880). Catalysed by MbtH protein: Franean1_3059, Franean1_5943.
- L-Aspartate => 4-Phospho-L-aspartate. ATP + L-Aspartate <=> ADP + 4-Phospho-L-aspartate (R00480, EC 2.7.2.4). Catalysed by aspartate kinase: Franean1_6573.
- Sulfate => Adenylyl sulfate. ATP + Sulfate <=> Diphosphate + Adenylyl sulfate (R00529, EC 2.7.7.4). Catalysed by bifunctional enzyme CysN/CysC: Franean1_4225, Franean1_6392; sulfate adenylyltransferase subunit 2: Franean1_4226, Franean1_6393; sulfate adenylyltransferase: Franean1_5171.
- Pyruvate + L-Aspartate 4-semialdehyde => (2S,4S)-4-Hydroxy-2,3,4,5-tetrahydrodipicolinate. L-Aspartate 4-semialdehyde + Pyruvate <=> (2S,4S)-4-Hydroxy-2,3,4,5-tetrahydrodipicolinate + H2O (R10147, EC 4.3.3.7). Catalysed by 4-hydroxy-tetrahydrodipicolinate synthase: Franean1_1199.
- (2S,4S)-4-Hydroxy-2,3,4,5-tetrahydrodipicolinate => 2,3,4,5-Tetrahydrodipicolinate. 2,3,4,5-Tetrahydrodipicolinate + NAD+ + H2O <=> (2S,4S)-4-Hydroxy-2,3,4,5-tetrahydrodipicolinate + NADH + H+ (R04198, EC 1.17.1.8). Catalysed by 4-hydroxy-tetrahydrodipicolinate reductase: Franean1_1191, Franean1_3058.
- (2S,4S)-4-Hydroxy-2,3,4,5-tetrahydrodipicolinate => 2,3,4,5-Tetrahydrodipicolinate. 2,3,4,5-Tetrahydrodipicolinate + NADP+ + H2O <=> (2S,4S)-4-Hydroxy-2,3,4,5-tetrahydrodipicolinate + NADPH + H+ (R04199, EC 1.17.1.8). Catalysed by 4-hydroxy-tetrahydrodipicolinate reductase: Franean1_1191, Franean1_3058.
- (S)-4-Hydroxymandelate => 4-Hydroxyphenylglyoxylate. (S)-4-Hydroxymandelate + Oxygen <=> 4-Hydroxyphenylglyoxylate + Hydrogen peroxide (R06633, EC 1.1.3.46). Catalysed by 4-hydroxymandelate oxidase: Franean1_3511.

Other genes on the map
- Franean1_6574: aspartate-semialdehyde dehydrogenase [K00133; EC 1.2.1.11]

The pathway described above: Monobactam biosynthesis - Parafrankia sp. EAN1pec
KEGG pathway fre00261
Class: Metabolism > Biosynthesis of other secondary metabolites
